Vesicle-mediated transport

Organism: Plasmodium falciparum
Source: Reactome R-PFA-5653656

Inferred computationally, by protein orthology, from the curated human pathway; names of forms and residue numbers follow that pathway's proteins.

Sub-pathways:
- Membrane Trafficking
- Binding and Uptake of Ligands by Scavenger Receptors

Members (sub-pathways included) (89): A0A143ZWB4, A0A144A1B7, ARF1, ERD2, O96193, PF3D7_0103900, PF3D7_0106800, PF3D7_0112200, PF3D7_0210700, PF3D7_0214100, PF3D7_0217300, PF3D7_0303000, PF3D7_0310700, PF3D7_0314100.1, PF3D7_0322600, PF3D7_0323100, PF3D7_0404700, PF3D7_0415400, PF3D7_0416800, PF3D7_0418500, PF3D7_0422100, PF3D7_0423100, PF3D7_0501900, PF3D7_0505100, PF3D7_0509000, PF3D7_0513800, PF3D7_0528100, PF3D7_0530100, PF3D7_0606700, PF3D7_0613500, PF3D7_0617100, PF3D7_0618700, PF3D7_0621350, PF3D7_0719900, PF3D7_0730200, PF3D7_0804900, PF3D7_0808400, PF3D7_0814400, PF3D7_0815700, PF3D7_0815800, PF3D7_0816700, PF3D7_0822600, PF3D7_0903200, PF3D7_0904100, PF3D7_0905900, PF3D7_0907200, PF3D7_1025000, PF3D7_1034700, PF3D7_1038100, PF3D7_1104100, PF3D7_1107200, PF3D7_1111300, PF3D7_1114200, PF3D7_1116400, PF3D7_1119500, PF3D7_1132000, PF3D7_1134800, PF3D7_1145100, PF3D7_1202900, PF3D7_1210100, PF3D7_1218300, PF3D7_1229100, PF3D7_1230700, PF3D7_1236300, PF3D7_1243000, PF3D7_1245800, PF3D7_1246300, PF3D7_1303200.1, PF3D7_1314500, PF3D7_1316200, PF3D7_1320500, PF3D7_1324700, PF3D7_1332000, PF3D7_1332300, PF3D7_1352800, PF3D7_1361100, PF3D7_1405200, PF3D7_1407000, PF3D7_1411000.1, PF3D7_1429800, PF3D7_1440700, PF3D7_1442900, PF3D7_1451000, PF3D7_1469100, PIP5K, Q8I4Y5, Q8I501, Q8IIM8, TRAPPC5